AMP biosynthesis via salvage pathway in Streptomyces oceani

Class: Purine metabolism. Proteins placed by automatic annotation (unreviewed entries).

Sub-pathway: AMP from ADP
Step 1 of 1: adenylate kinase (EC 2.7.4.3). Genes: adk (AN216_11490, A0A1E7KHW0)
  AMP + ATP = 2 ADP [RHEA:12973]

Sub-pathway: AMP from adenine
Step 1 of 1: adenine phosphoribosyltransferase (EC 2.4.2.7). Genes: apt (AN216_18845, A0A1E7JYM3)
  AMP + diphosphate = 5-phospho-alpha-D-ribose 1-diphosphate + adenine [RHEA:16609]
